Organism: Hufsiella ginkgonis. Proteins placed by automatic annotation (unreviewed entries).

Sub-pathway: 5-aminolevulinate from L-glutamyl-tRNA(Glu)
Step 1 of 2: glutamyl-tRNA reductase (EC 1.2.1.70). Genes: hemA (GS398_18015, A0A7K1Y1R6)
  (S)-4-amino-5-oxopentanoate + tRNA(Glu) + NADP(+) = L-glutamyl-tRNA(Glu) + NADPH + H(+) [RHEA:12344]
Step 2 of 2: glutamate-1-semialdehyde 2,1-aminomutase (EC 5.4.3.8). Genes: hemL (GS398_18000, A0A7K1Y2F5)
  (S)-4-amino-5-oxopentanoate = 5-aminolevulinate [RHEA:14265]

Sub-pathway: coproporphyrinogen-III from 5-aminolevulinate
Step 1 of 4: porphobilinogen synthase (EC 4.2.1.24). Genes: hemB (GS398_18005, A0A7K1Y2A2)
  2 5-aminolevulinate = porphobilinogen + 2 H2O + H(+) [RHEA:24064]
Step 4 of 4: uroporphyrinogen decarboxylase (EC 4.1.1.37). Genes: hemE (GS398_17985, A0A7K1Y1S6)
  uroporphyrinogen III + 4 H(+) = coproporphyrinogen III + 4 CO2 [RHEA:19865]

Sub-pathway: protoporphyrinogen-IX from coproporphyrinogen-III (AdoMet route)
Step 1 of 1: coproporphyrinogen dehydrogenase (EC 1.3.98.3). Genes: hemN (GS398_15680, A0A7K1Y0L3)
  coproporphyrinogen III + 2 S-adenosyl-L-methionine = protoporphyrinogen IX + 2 5'-deoxyadenosine + 2 L-methionine + 2 CO2 [RHEA:15425]

Sub-pathway: protoporphyrin-IX from protoporphyrinogen-IX
Step 1 of 1. Genes: GS398_17980 (A0A7K1Y1R3)
  protoporphyrinogen IX + 3 A = protoporphyrin IX + 3 AH2 [RHEA:62000]

Pathway: protoporphyrin-IX biosynthesis (porphyrin-containing compound metabolism) in Hufsiella ginkgonis.
